Glutathione biosynthesis in Ailuropoda melanoleuca

Class: Sulfur metabolism. Proteins placed by automatic annotation (unreviewed entries).

Sub-pathway: glutathione from L-cysteine and L-glutamate
Step 1 of 2: glutamate--cysteine ligase (EC 6.3.2.2). Genes: GCLC (G1LGT1)
  L-cysteine + L-glutamate + ATP = gamma-L-glutamyl-L-cysteine + ADP + phosphate + H(+) [RHEA:13285]
Step 2 of 2: glutathione synthase (EC 6.3.2.3). Genes: GSS (D2H442)
  gamma-L-glutamyl-L-cysteine + glycine + ATP = glutathione + ADP + phosphate + H(+) [RHEA:13557]

Not placed at a step:
Other members. Genes: GCLM (G1LSW7)
